Organism: Parageobacillus galactosidasius. Proteins placed by automatic annotation (unreviewed entries).

Sub-pathway: sn-glycerol 3-phosphate from glycerol
Step 1 of 1: glycerol kinase (EC 2.7.1.30). Genes: glpK (B9L23_07270, A0A226QRL1)
  glycerol + ATP = sn-glycerol 3-phosphate + ADP + H(+) [RHEA:21644]

Sub-pathway: glycerone phosphate from sn-glycerol 3-phosphate (anaerobic route)
Step 1 of 1: glycerol-3-phosphate dehydrogenase (EC 1.1.5.3). Genes: B9L23_13140 (A0A226QJU1)
  a quinone + sn-glycerol 3-phosphate = dihydroxyacetone phosphate + a quinol [RHEA:18977]

Pathway: glycerol degradation via glycerol kinase pathway (polyol metabolism) in Parageobacillus galactosidasius.
